A KEGG organism pathway
Organism: Streptococcus ratti (Prokaryotes > Bacteria > Bacilli > Streptococcus)
Projected from a reference pathway through KEGG orthologs, so not all of it need apply to this organism.

Genes:
  mutS (FY406_02345): DNA mismatch repair protein MutS [K03555]
  FY406_04585: endonuclease MutS2 [K07456]
  mutL (FY406_02340): DNA mismatch repair endonuclease MutL [K03572]
  pcrA (FY406_09335): DNA helicase PcrA [K03657; EC 5.6.2.4]
  FY406_00855: exodeoxyribonuclease VII large subunit [K03601; EC 3.1.11.6]
  FY406_00850: exodeoxyribonuclease VII small subunit [K03602; EC 3.1.11.6]
  recJ (FY406_10125): single-stranded-DNA-specific exonuclease RecJ [K07462; EC 3.1.-.-]
  FY406_04215: single-stranded DNA-binding protein [K03111]
  FY406_04615: single-stranded DNA-binding protein [K03111]
  FY406_09420: DNA polymerase III subunit alpha [K02337; EC 2.7.7.7]
  FY406_03455: PolC-type DNA polymerase III [K03763; EC 2.7.7.7]
  dnaN (FY406_02810): DNA polymerase III subunit beta [K02338; EC 2.7.7.7]
  dnaX (FY406_00315): DNA polymerase III subunit gamma/tau [K02343; EC 2.7.7.7]
  FY406_00665: DNA polymerase III subunit delta [K02340; EC 2.7.7.7]
  FY406_06210: DNA polymerase III subunit delta' [K02341; EC 2.7.7.7]
  ligA (FY406_00185): NAD-dependent DNA ligase LigA [K01972; EC 6.5.1.2]
  FY406_03125: DNA adenine methylase [K06223; EC 2.1.1.72]

The pathway described above: Mismatch repair - Streptococcus ratti
KEGG pathway srat03430
Class: Genetic Information Processing > Replication and repair
